Organism: Rhizopus delemar RA 99-880. Proteins placed by automatic annotation (unreviewed entries).

Other members. Genes: RO3G_08530 (I1C5U5), RO3G_10430 (I1CB90), RO3G_12722 (I1CHT1)

Pathway: fatty acid beta-oxidation (lipid metabolism) in Rhizopus delemar RA 99-880.
